# Starch and sucrose metabolism - Streptomyces viridosporus
KEGG pathway svd00500
Organism: Streptomyces viridosporus (Prokaryotes > Bacteria > Actinomycetota > Streptomyces)
The steps and any description are KEGG's general ones. This genome's genes are matched to them by orthology.
Class: Metabolism > Carbohydrate metabolism

[Trehalose biosynthesis, D-glucose-1P => trehalose (module M00565, partly present)]
1. D-Glucose 1-phosphate => ADP-glucose. Reaction R00948. No gene is listed for this step.
2. ADP-glucose => Amylose. Reaction R02421. No gene is listed for this step.
3. Amylose <=> Starch (R02110, EC 2.4.1.18). Catalysed by 1,4-alpha-glucan branching enzyme: glgB (CP969_26300), glgB (CP969_05385).
4. Starch => Maltodextrin. Starch + n H2O <=> (n+1) Maltodextrin (R11261, EC 3.2.1.68). Catalysed by isoamylase: glgX (CP969_26385), glgX (CP969_29440), glgX (CP969_05355).
5. Maltodextrin <=> 1-alpha-D-[(1->4)-alpha-D-Glucosyl](n-1)-alpha-D-glucopyranoside (R01824, EC 5.4.99.15). Catalysed by (1->4)-alpha-D-glucan 1-alpha-D-glucosylmutase: treY (CP969_29435).
6. 1-alpha-D-[(1->4)-alpha-D-Glucosyl](n-1)-alpha-D-glucopyranoside => alpha,alpha-Trehalose. 1-alpha-D-[(1->4)-alpha-D-Glucosyl](n-1)-alpha-D-glucopyranoside + H2O <=> alpha,alpha-Trehalose + Maltodextrin (R11256, EC 3.2.1.141). Catalysed by maltooligosyltrehalose trehalohydrolase: treZ (CP969_29415).

[Glycogen degradation, glycogen => glucose-6P (module M00855, partly present)]
1. Starch => D-Glucose 1-phosphate. Starch + Orthophosphate <=> Amylose + D-Glucose 1-phosphate (R02111, EC 2.4.1.1). Catalysed by glycogen phosphorylase: CP969_26325; 4-alpha-glucanotransferase: malQ (CP969_14440).
2. D-Glucose 1-phosphate <=> D-Glucose 6-phosphate (R08639, EC 5.4.2.2). Catalysed by phosphoglucomutase: CP969_04955.

[Further reactions]
D-Glucose 1-phosphate => UDP-glucose. UTP + D-Glucose 1-phosphate <=> Diphosphate + UDP-glucose (R00289, EC 2.7.7.9). Catalysed by UTP--glucose-1-phosphate uridylyltransferase: galU (CP969_17090).
D-Glucose => D-Glucose 6-phosphate. ATP + D-Glucose <=> ADP + D-Glucose 6-phosphate (R00299, EC 2.7.1.2). Catalysed by glucokinase: CP969_30545, CP969_30765, CP969_06705, CP969_11735, CP969_18220.
D-Glucose 6-phosphate <=> D-Fructose 6-phosphate (R00771, EC 5.3.1.9). Catalysed by glucose-6-phosphate isomerase: CP969_31935, CP969_10785.
UDP-glucose + D-Glucose 6-phosphate => alpha,alpha'-Trehalose 6-phosphate. UDP-glucose + alpha-D-Glucose 6-phosphate <=> UDP + alpha,alpha'-Trehalose 6-phosphate (R02737, EC 2.4.1.15). Catalysed by trehalose 6-phosphate synthase: CP969_18200.
alpha,alpha'-Trehalose 6-phosphate => alpha,alpha-Trehalose. alpha,alpha'-Trehalose 6-phosphate + H2O <=> alpha,alpha-Trehalose + Orthophosphate (R02778, EC 3.1.3.12). Catalysed by trehalose 6-phosphate phosphatase: otsB (CP969_18205).
alpha,alpha-Trehalose => alpha,alpha'-Trehalose 6-phosphate. alpha,alpha-Trehalose + Protein N(pi)-phospho-L-histidine <=> alpha,alpha'-Trehalose 6-phosphate + Protein histidine (R02780, EC 2.7.1.201). Catalysed by sugar PTS system EIIA component: CP969_07915.
alpha-Maltose 1-phosphate => Amylose. alpha-Maltose 1-phosphate + Amylose(n) <=> Orthophosphate + Amylose(n+2) (R09994, EC 2.4.99.16). Catalysed by starch synthase (maltosyl-transferring): CP969_26315, CP969_05370.
Cellulose => Cellobiose. Cellulose + H2O <=> Cellulose + Cellobiose (R02886, EC 3.2.1.91). Catalysed by cellulose 1,4-beta-cellobiosidase: CP969_31370.
Cellobiose => D-Glucose. Cellobiose + H2O <=> 2 D-Glucose (R00306, EC 3.2.1.21). Catalysed by beta-glucosidase: CP969_27300; beta-glucosidase: CP969_31600, CP969_04400, CP969_13770, CP969_15095.
6-Phospho-beta-D-glucosyl-(1,4)-D-glucose => D-Glucose 6-phosphate + D-Glucose. 6-Phospho-beta-D-glucosyl-(1,4)-D-glucose + H2O <=> D-Glucose + D-Glucose 6-phosphate (R00839, EC 3.2.1.86). Catalysed by 6-phospho-beta-glucosidase: CP969_31960, CP969_14495.
Cellulose => Cellodextrin. Cellulose + H2O <=> Cellulose + Cellodextrin (R11307, EC 3.2.1.4). Catalysed by endoglucanase: CP969_32945, CP969_32960, CP969_08220, CP969_15275.
Cellodextrin => Cellobiose + D-Glucose. Cellodextrin + (n-2) H2O <=> (n-2) D-Glucose + Cellobiose (R02887, EC 3.2.1.21). Catalysed by beta-glucosidase: CP969_27300; beta-glucosidase: CP969_31600, CP969_04400, CP969_13770, CP969_15095.
Cellodextrin <=> Cellobiose (R11308, EC 3.2.1.4, 3.2.1.91). Catalysed by endoglucanase: CP969_32945, CP969_32960, CP969_08220, CP969_15275; cellulose 1,4-beta-cellobiosidase: CP969_31370.
Starch <=> Dextrin + Maltose (R02112, EC 3.2.1.1). Catalysed by alpha-amylase: CP969_12175; maltose alpha-D-glucosyltransferase / alpha-amylase: treS (CP969_26310), treS (CP969_05375).
Maltose => D-Glucose. Maltose + H2O <=> 2 D-Glucose (R00028, EC 3.2.1.20). Catalysed by alpha-glucosidase: CP969_07935, CP969_10755, CP969_12180, CP969_20405.
Maltose <=> alpha,alpha-Trehalose (R01557, EC 5.4.99.16). Catalysed by maltose alpha-D-glucosyltransferase / alpha-amylase: treS.
Maltose => Maltose 6'-phosphate. Protein N(pi)-phospho-L-histidine + Maltose <=> Protein histidine + Maltose 6'-phosphate (R04111, EC 2.7.1.208). Catalysed by sugar PTS system EIIA component: CP969_07915.
Maltose => D-Glucose + Amylose. Amylose + n D-Glucose <=> n Maltose (R05196, EC 2.4.1.25). Catalysed by 4-alpha-glucanotransferase: malQ.
Maltose => alpha-Maltose 1-phosphate. ATP + Maltose <=> ADP + alpha-Maltose 1-phosphate (R09945, EC 2.7.1.175). Catalysed by maltokinase: CP969_26305, CP969_05380.
Maltodextrin => Maltose. Maltodextrin + H2O <=> Maltose (R11262, EC 3.2.1.1). Catalysed by alpha-amylase: CP969_12175; maltose alpha-D-glucosyltransferase / alpha-amylase: treS.
Sucrose => D-Glucose + D-Fructose. Sucrose + H2O <=> D-Fructose + D-Glucose (R00801, EC 3.2.1.20). Catalysed by alpha-glucosidase: CP969_07935, CP969_10755, CP969_12180, CP969_20405.
D-Fructose => D-Fructose 6-phosphate. ATP + D-Fructose <=> ADP + D-Fructose 6-phosphate (R00760, EC 2.7.1.4). Catalysed by fructokinase: CP969_10855.
beta-D-Glucoside => D-Glucose. beta-D-Glucoside + H2O <=> D-Glucose + ROH (R03527, EC 3.2.1.21). Catalysed by beta-glucosidase: CP969_27300; beta-glucosidase: CP969_31600, CP969_04400, CP969_13770, CP969_15095.

[Compounds on the reference map, across all species]
UDP-glucose; D-Glucose; D-Fructose 6-phosphate; Sucrose; D-Glucose 6-phosphate; D-Fructose; D-Glucose 1-phosphate; Cellobiose; Maltose; Isomaltose; Starch; Dextran; GDP-glucose; ADP-glucose; CDP-glucose; beta-D-Glucose 1-phosphate; alpha,alpha'-Trehalose 6-phosphate; Amylose; Dextrin; Cellulose; beta-D-Glucoside; 1,3-beta-D-Glucan; Cyclomaltodextrin; alpha,alpha-Trehalose; alpha-D-Glucose 1,6-bisphosphate; Levanbiose; Cellodextrin; Maltodextrin; Sucrose 6'-phosphate; Maltose 6'-phosphate; (2,1-beta-D-Fructosyl)n; 6-Phospho-beta-D-glucosyl-(1,4)-D-glucose; 3-Ketosucrose; Levan; 1-alpha-D-[(1->4)-alpha-D-Glucosyl](n-1)-alpha-D-glucopyranoside; Sucrose 6-phosphate; alpha-Maltose 1-phosphate

[Related pathways]
Glycolysis / Gluconeogenesis; Amino sugar and nucleotide sugar metabolism
